A KEGG organism pathway
Organism: Shewanella psychromarinicola (Prokaryotes > Bacteria > other Gammaproteobacteria > Shewanella)
Projected from a reference pathway through KEGG orthologs, so not all of it need apply to this organism.

[Reactions]
3-[(3aS,4S,5R,7aS)-5-Hydroxy-7a-methyl-1-oxooctahydro-1H-inden-4-yl]-3-oxopropanoyl-CoA => Acetyl-CoA + (3aS,4S,5R,7aS)-5-Hydroxy-7a-methyl-1-oxooctahydro-1H-indene-4-carboxyl-CoA. 3-[(3aS,4S,5R,7aS)-5-Hydroxy-7a-methyl-1-oxooctahydro-1H-inden-4-yl]-3-oxopropanoyl-CoA + CoA <=> (3aS,4S,5R,7aS)-5-Hydroxy-7a-methyl-1-oxooctahydro-1H-indene-4-carboxyl-CoA + Acetyl-CoA (R13479, EC 2.3.1.16). Catalysed by acetyl-CoA acyltransferase: fadA (EGC80_05010), fadI (EGC80_12355), EGC80_15770.
9-Carboxy-6-methyl-3,7-dioxononanoyl-CoA => Acetyl-CoA + 7-Carboxy-4-methyl-5-oxoheptanoyl-CoA. 9-Carboxy-6-methyl-3,7-dioxononanoyl-CoA + CoA <=> 7-Carboxy-4-methyl-5-oxoheptanoyl-CoA + Acetyl-CoA (R13483, EC 2.3.1.16). Catalysed by acetyl-CoA acyltransferase: fadA, fadI, EGC80_15770.
3,24-Dioxocholest-4-en-26-oyl-CoA => Propanoyl-CoA + 3-Oxochol-4-en-24-oyl-CoA. 3,24-Dioxocholest-4-en-26-oyl-CoA + CoA <=> 3-Oxochol-4-en-24-oyl-CoA + Propanoyl-CoA (R13467, EC 2.3.1.16). Catalysed by acetyl-CoA acyltransferase: fadA, fadI, EGC80_15770.
3,22-Dioxochol-4-en-24-oyl-CoA => Acetyl-CoA + 3-Oxopregnene-20-carboxyl-CoA. 3,22-Dioxochol-4-en-24-oyl-CoA + CoA <=> 3-Oxopregnene-20-carboxyl-CoA + Acetyl-CoA (R13471, EC 2.3.1.16). Catalysed by acetyl-CoA acyltransferase: fadA, fadI, EGC80_15770.

The pathway described above: Steroid degradation - Shewanella psychromarinicola
KEGG pathway spsr00984
Class: Metabolism > Xenobiotics biodegradation and metabolism
